Gluconeogenesis in Dissulfurispira thermophila T55J

Genome GCF_014701235.1 (Other_Bacteria); 2 of 6 orthologous groups present.

- PpsA, Phosphoenolpyruvate synthase/pyruvate phosphate dikinase (COG0574; EC 2.7.9.1;EC 2.7.9.2): JTV28_RS03260 (WP_203473194.1, 889 aa), JTV28_RS07520 (WP_203471747.1, 923 aa)
  pyruvate + phosphate + ATP = phosphoenolpyruvate + AMP + diphosphate + H(+); pyruvate + ATP + H2O = phosphoenolpyruvate + AMP + phosphate + 2 H(+)
- SuhB, Archaeal fructose-1,6-bisphosphatase (COG0483; EC 3.1.3.11): JTV28_RS03720 (WP_203473270.1, 262 aa)
  beta-D-fructose 1,6-bisphosphate + H2O = beta-D-fructose 6-phosphate + phosphate
Not found in this genome: PckA (COG1866), PckG (COG1274), Fbp (COG0158), FbpC (COG3855)
